Organism: Triticum dicoccoides
Source: MapMan bin assignment (PLAZA 5.0)

Genes assigned to this bin (4):
TRIDC1AG053050, TRIDC1BG060660, TRIDC4AG056930, TRIDC7AG011870

MapMan bin: Chromatin organisation > histone chaperone activities > histone chaperone (NAP)
Identifier: 12.2.6
Parent bin: Chromatin organisation > histone chaperone activities
